Mannose Metabolism (SMP0406285)

Organism: Eikenella corrodens ATCC 23834
Category: Metabolite Pathway / Metabolic
Propagated by homology from SMP0000842

Proteins:
Glucose-1-phosphate thymidylyltransferase; dTDP-glucose 4,6-dehydratase; Methyltransferase; Protein-L-isoaspartate O-methyltransferase; Pyruvate dehydrogenase

Genes in the diagram:
ubiC, EIKCOROL_01014, rfbA, rfbB, EIKCOROL_01355, EIKCOROL_01457, EIKCOROL_00395, EIKCOROL_01356

Compounds and other labels in the diagram:
D-Mannose 1-phosphate; GDP-4-Dehydro-6-deoxy-D-mannose; GDP-L-fucose; Guanosine diphosphate mannose; Guanosine triphosphate; Hydrogen Ion; NADP; NADPH; Pyrophosphate; Water; α-D-mannose; α-D-Mannose 6-phosphate; β-D-fructofuranose 6-phosphate

Description:
Escherichia coli can utilize D-mannose for its sole carbon and energy source. Alpha-D-mannose is introduced into the cytoplasm through a mannose PTS permease. A phosphotransferase system (PTS) takes up mannose producing D-mannose-6-phosphate which is then converted to D-fructose-6-phosphate via an isomerase. D-fructose-6-phosphate is an intermediate of glycolysis and can enter the pathways of metabolism. The first two enzymes in the pathway catalyze isomerizations that interconvert phosphorylated aldohexoses (β-D-glucose-6-phosphate, D-mannose-6-phosphate) and phosphorylated ketohexoses (D-fructose-6-phosphate). The reaction catalyzed by mannose-6-phosphate isomerase that produces D-mannose-6-phosphate is the first committed step in the biosynthesis of the activated mannose donor GDP-α-D-mannose. D-mannose-6-phosphate is then converted to GDP-D-mannose by the interaction of phosphomannomutase and mannose-1-phosphate guanylyltransferase. GDP-D-mannose produces GDP-L-fucose beginning with the dehydration to GDP-4-dehydro-6-deoxy-D-mannose. GDP-fucose is synthesized by a two step epimerase and reductase of GDP-4-dehydro-6-deoxy-D-mannose. L-fucose then enters the colanic acid building blocks biosynthesis pathway.